Organism: Danio rerio

Ligands in cell-cell communication lists:
mif: listed by CellChatDB; MIF signalling; secreted signaling; PMID 29637711, 24760155

Receptor: cd74b+cxcr4a